Lipoic acid metabolism - Lysobacter yananisis
KEGG pathway lya00785
Organism: Lysobacter yananisis (Prokaryotes > Bacteria > other Gammaproteobacteria > Lysobacter)
The steps and any description are KEGG's general ones. This genome's genes are matched to them by orthology.
Class: Metabolism > Metabolism of cofactors and vitamins

## Pyruvate oxidation, pyruvate => acetyl-CoA (module M00307, complete in this genome)
Step 1: Pyruvate + Thiamin diphosphate => 2-(alpha-Hydroxyethyl)thiamine diphosphate. Pyruvate + Thiamin diphosphate <=> 2-(alpha-Hydroxyethyl)thiamine diphosphate + CO2 (R00014, EC 1.2.4.1). Catalysed by pyruvate dehydrogenase E1 component: aceE (RDV84_09415).
Step 2: 2-(alpha-Hydroxyethyl)thiamine diphosphate + Enzyme N6-(lipoyl)lysine <=> [Dihydrolipoyllysine-residue acetyltransferase] S-acetyldihydrolipoyllysine + Thiamin diphosphate (R03270, EC 1.2.4.1). Catalysed by pyruvate dehydrogenase E1 component: aceE.
Step 3: [Dihydrolipoyllysine-residue acetyltransferase] S-acetyldihydrolipoyllysine => Acetyl-CoA + Enzyme N6-(dihydrolipoyl)lysine. Acetyl-CoA + Enzyme N6-(dihydrolipoyl)lysine <=> CoA + [Dihydrolipoyllysine-residue acetyltransferase] S-acetyldihydrolipoyllysine (R02569, EC 2.3.1.12). Catalysed by pyruvate dehydrogenase E2 component (dihydrolipoyllysine-residue acetyltransferase): RDV84_03115.
Alternative to steps 1-3: Pyruvate => Acetyl-CoA. Pyruvate + CoA + NAD+ <=> Acetyl-CoA + CO2 + NADH + H+ (R00209, EC 1.2.1.104). Catalysed by pyruvate dehydrogenase E1 component: aceE; dihydrolipoyl dehydrogenase: lpdA (RDV84_03105), lpdA (RDV84_18755); pyruvate dehydrogenase E2 component (dihydrolipoyllysine-residue acetyltransferase): RDV84_03115.
Step 4: Enzyme N6-(dihydrolipoyl)lysine <=> Enzyme N6-(lipoyl)lysine. Enzyme N6-(dihydrolipoyl)lysine + NAD+ <=> Enzyme N6-(lipoyl)lysine + NADH + H+ (R07618, EC 1.8.1.4). Catalysed by dihydrolipoyl dehydrogenase: lpdA.

## Lipoic acid biosynthesis, plants and bacteria, octanoyl-ACP => dihydrolipoyl-E2/H (module M00881, complete in this genome)
Step 1: Octanoyl-[acp] => [Lipoyl-carrier protein E2]-N6-octanoyl-L-lysine. Octanoyl-[acp] + Lipoyl-carrier protein E2 <=> [Lipoyl-carrier protein E2]-N6-octanoyl-L-lysine + Acyl-carrier protein (R12427, EC 2.3.1.181). Catalysed by lipoyl(octanoyl) transferase: lipB (RDV84_10765).
Step 2: [Lipoyl-carrier protein E2]-N6-octanoyl-L-lysine => Enzyme N6-(dihydrolipoyl)lysine. [Lipoyl-carrier protein E2]-N6-octanoyl-L-lysine + [Fe-S] cluster scaffold protein carrying a [4Fe-4S]2+ cluster + 2 S-Adenosyl-L-methionine + 2 Reduced [2Fe-2S] ferredoxin + 8 H+ <=> Enzyme N6-(dihydrolipoyl)lysine + [Fe-S] cluster scaffold protein + 2 Hydrogen sulfide + 4 Fe2+ + 2 L-Methionine + 2 5'-Deoxyadenosine + 2 Oxidized [2Fe-2S] ferredoxin (R12423, EC 2.8.1.8). Catalysed by lipoyl synthase: lipA (RDV84_10770).
Step 3: From the substrate of step 1: Octanoyl-[acp] => [Glycine cleavage system H]-N6-octanoyl-L-lysine. Octanoyl-[acp] + Glycine cleavage system H <=> [Glycine cleavage system H]-N6-octanoyl-L-lysine + Acyl-carrier protein (R12428, EC 2.3.1.181). Catalysed by lipoyl(octanoyl) transferase: lipB.
Step 4: [Glycine cleavage system H]-N6-octanoyl-L-lysine => Dihydrolipoylprotein. [Glycine cleavage system H]-N6-octanoyl-L-lysine + [Fe-S] cluster scaffold protein carrying a [4Fe-4S]2+ cluster + 2 S-Adenosyl-L-methionine + 2 Reduced [2Fe-2S] ferredoxin + 8 H+ <=> Dihydrolipoylprotein + [Fe-S] cluster scaffold protein + 2 Hydrogen sulfide + 4 Fe2+ + 2 L-Methionine + 2 5'-Deoxyadenosine + 2 Oxidized [2Fe-2S] ferredoxin (R12424, EC 2.8.1.8). Catalysed by lipoyl synthase: lipA.

## Glycine cleavage system (module M00621, complete in this genome)
Step 1: Glycine + Lipoylprotein <=> [Protein]-S8-aminomethyldihydrolipoyllysine + CO2 (R03425, EC 1.4.4.2). Catalysed by glycine cleavage system P protein (glycine dehydrogenase): gcvP (RDV84_24445).
Step 2: [Protein]-S8-aminomethyldihydrolipoyllysine + Tetrahydrofolate <=> Dihydrolipoylprotein + 5,10-Methylenetetrahydrofolate + Ammonia (R04125, EC 2.1.2.10). Catalysed by glycine cleavage system T protein (aminomethyltransferase): gcvT (RDV84_01295).
Step 3: Dihydrolipoylprotein <=> Lipoylprotein. Dihydrolipoylprotein + NAD+ <=> Lipoylprotein + NADH + H+ (R03815, EC 1.8.1.4). Catalysed by dihydrolipoyl dehydrogenase: lpdA.
Step 4: From the substrate of step 2: Glycine + Tetrahydrofolate => Ammonia + 5,10-Methylenetetrahydrofolate. Glycine + Tetrahydrofolate + NAD+ <=> 5,10-Methylenetetrahydrofolate + Ammonia + CO2 + NADH + H+ (R01221, EC 1.4.1.27). Catalysed by glycine cleavage system P protein (glycine dehydrogenase): gcvP; dihydrolipoyl dehydrogenase: lpdA; glycine cleavage system T protein (aminomethyltransferase): gcvT; glycine cleavage system H protein: gcvH (RDV84_01285).

## Further reactions
Links Enzyme N6-(dihydrolipoyl)lysine + 2-Methylpropanoyl-CoA and [Dihydrolipoyllysine-residue (2-methylpropanoyl)transferase] S-(2-methylpropanoyl)dihydrolipoyllysine. 2-Methylpropanoyl-CoA + Enzyme N6-(dihydrolipoyl)lysine <=> CoA + [Dihydrolipoyllysine-residue (2-methylpropanoyl)transferase] S-(2-methylpropanoyl)dihydrolipoyllysine (R02662, EC 2.3.1.168). Catalysed by 2-oxoisovalerate dehydrogenase E2 component (dihydrolipoyl transacylase): RDV84_11485.
Links Enzyme N6-(dihydrolipoyl)lysine + (S)-2-Methylbutanoyl-CoA and [Dihydrolipoyllysine-residue (2-methylpropanoyl)transferase] S-(2-methylbutanoyl)dihydrolipoyllysine. (S)-2-Methylbutanoyl-CoA + Enzyme N6-(dihydrolipoyl)lysine <=> CoA + [Dihydrolipoyllysine-residue (2-methylpropanoyl)transferase] S-(2-methylbutanoyl)dihydrolipoyllysine (R03174, EC 2.3.1.168). Catalysed by 2-oxoisovalerate dehydrogenase E2 component (dihydrolipoyl transacylase): RDV84_11485.
Links Enzyme N6-(dihydrolipoyl)lysine + 3-Methylbutanoyl-CoA and [Dihydrolipoyllysine-residue (2-methylpropanoyl)transferase] S-(3-methylbutanoyl)dihydrolipoyllysine. 3-Methylbutanoyl-CoA + Enzyme N6-(dihydrolipoyl)lysine <=> CoA + [Dihydrolipoyllysine-residue (2-methylpropanoyl)transferase] S-(3-methylbutanoyl)dihydrolipoyllysine (R04097, EC 2.3.1.168). Catalysed by 2-oxoisovalerate dehydrogenase E2 component (dihydrolipoyl transacylase): RDV84_11485.
2-Oxoglutarate + Thiamin diphosphate => 3-Carboxy-1-hydroxypropyl-ThPP. 2-Oxoglutarate + Thiamin diphosphate <=> 3-Carboxy-1-hydroxypropyl-ThPP + CO2 (R00621, EC 1.2.4.2). Catalysed by 2-oxoglutarate dehydrogenase E1 component: RDV84_18765.
3-Carboxy-1-hydroxypropyl-ThPP + Enzyme N6-(lipoyl)lysine <=> [Dihydrolipoyllysine-residue succinyltransferase] S-succinyldihydrolipoyllysine + Thiamin diphosphate (R03316, EC 1.2.4.2). Catalysed by 2-oxoglutarate dehydrogenase E1 component: RDV84_18765.
Links Thiamin diphosphate + 3-Methyl-2-oxobutanoic acid and 2-Methyl-1-hydroxypropyl-ThPP. 3-Methyl-2-oxobutanoic acid + Thiamin diphosphate <=> 2-Methyl-1-hydroxypropyl-ThPP + CO2 (R07599, EC 1.2.4.4). Catalysed by 2-oxoisovalerate dehydrogenase E1 component subunit alpha: pdhA (RDV84_11500); 2-oxoisovalerate dehydrogenase E1 component subunit beta: RDV84_11495; 2-oxoisovalerate dehydrogenase E1 component: RDV84_17220.
Links 2-Methyl-1-hydroxypropyl-ThPP + Enzyme N6-(lipoyl)lysine and Thiamin diphosphate + [Dihydrolipoyllysine-residue (2-methylpropanoyl)transferase] S-(2-methylpropanoyl)dihydrolipoyllysine. 2-Methyl-1-hydroxypropyl-ThPP + Enzyme N6-(lipoyl)lysine <=> [Dihydrolipoyllysine-residue (2-methylpropanoyl)transferase] S-(2-methylpropanoyl)dihydrolipoyllysine + Thiamin diphosphate (R07600, EC 1.2.4.4). Catalysed by 2-oxoisovalerate dehydrogenase E1 component subunit alpha: pdhA; 2-oxoisovalerate dehydrogenase E1 component subunit beta: RDV84_11495; 2-oxoisovalerate dehydrogenase E1 component: RDV84_17220.
Links Thiamin diphosphate + 4-Methyl-2-oxopentanoate and 3-Methyl-1-hydroxybutyl-ThPP. 4-Methyl-2-oxopentanoate + Thiamin diphosphate <=> 3-Methyl-1-hydroxybutyl-ThPP + CO2 (R07601, EC 1.2.4.4). Catalysed by 2-oxoisovalerate dehydrogenase E1 component subunit alpha: pdhA; 2-oxoisovalerate dehydrogenase E1 component subunit beta: RDV84_11495; 2-oxoisovalerate dehydrogenase E1 component: RDV84_17220.
Links 3-Methyl-1-hydroxybutyl-ThPP + Enzyme N6-(lipoyl)lysine and Thiamin diphosphate + [Dihydrolipoyllysine-residue (2-methylpropanoyl)transferase] S-(3-methylbutanoyl)dihydrolipoyllysine. 3-Methyl-1-hydroxybutyl-ThPP + Enzyme N6-(lipoyl)lysine <=> [Dihydrolipoyllysine-residue (2-methylpropanoyl)transferase] S-(3-methylbutanoyl)dihydrolipoyllysine + Thiamin diphosphate (R07602, EC 1.2.4.4). Catalysed by 2-oxoisovalerate dehydrogenase E1 component subunit alpha: pdhA; 2-oxoisovalerate dehydrogenase E1 component subunit beta: RDV84_11495; 2-oxoisovalerate dehydrogenase E1 component: RDV84_17220.
Links Thiamin diphosphate + (S)-3-Methyl-2-oxopentanoic acid and 2-Methyl-1-hydroxybutyl-ThPP. (S)-3-Methyl-2-oxopentanoic acid + Thiamin diphosphate <=> 2-Methyl-1-hydroxybutyl-ThPP + CO2 (R07603, EC 1.2.4.4). Catalysed by 2-oxoisovalerate dehydrogenase E1 component subunit alpha: pdhA; 2-oxoisovalerate dehydrogenase E1 component subunit beta: RDV84_11495; 2-oxoisovalerate dehydrogenase E1 component: RDV84_17220.
Links 2-Methyl-1-hydroxybutyl-ThPP + Enzyme N6-(lipoyl)lysine and Thiamin diphosphate + [Dihydrolipoyllysine-residue (2-methylpropanoyl)transferase] S-(2-methylbutanoyl)dihydrolipoyllysine. 2-Methyl-1-hydroxybutyl-ThPP + Enzyme N6-(lipoyl)lysine <=> [Dihydrolipoyllysine-residue (2-methylpropanoyl)transferase] S-(2-methylbutanoyl)dihydrolipoyllysine + Thiamin diphosphate (R07604, EC 1.2.4.4). Catalysed by 2-oxoisovalerate dehydrogenase E1 component subunit alpha: pdhA; 2-oxoisovalerate dehydrogenase E1 component subunit beta: RDV84_11495; 2-oxoisovalerate dehydrogenase E1 component: RDV84_17220.
[Dihydrolipoyllysine-residue succinyltransferase] S-glutaryldihydrolipoyllysine => Enzyme N6-(dihydrolipoyl)lysine + Glutaryl-CoA. Glutaryl-CoA + Enzyme N6-(dihydrolipoyl)lysine <=> CoA + [Dihydrolipoyllysine-residue succinyltransferase] S-glutaryldihydrolipoyllysine (R02571, EC 2.3.1.61). Catalysed by 2-oxoglutarate dehydrogenase E2 component (dihydrolipoamide succinyltransferase): sucB (RDV84_18760).
[Dihydrolipoyllysine-residue succinyltransferase] S-succinyldihydrolipoyllysine => Succinyl-CoA + Enzyme N6-(dihydrolipoyl)lysine. Succinyl-CoA + Enzyme N6-(dihydrolipoyl)lysine <=> CoA + [Dihydrolipoyllysine-residue succinyltransferase] S-succinyldihydrolipoyllysine (R02570, EC 2.3.1.61). Catalysed by 2-oxoglutarate dehydrogenase E2 component (dihydrolipoamide succinyltransferase): sucB.

## Modules complete in this genome
Glycine cleavage system (M00621)
Pyruvate oxidation, pyruvate => acetyl-CoA (M00307)
Lipoic acid biosynthesis, plants and bacteria, octanoyl-ACP => dihydrolipoyl-E2/H (M00881)
